One subsystem of EMBL GEMs Microbacterium esteraromaticum B Mb 05 01, a genome-scale metabolic model of Microbacterium esteraromaticum B Mb 05 01: 8 reactions and 1 gene.
The model file names no subsystems; reactions are grouped by the subsystem or pathway that their identifiers have in BiGG, VMH, KEGG or MetaCyc, so a group may be only a fragment of its pathway.

1. 3 Hydroxyacyl ACPCoA Transacylase
   (R)-3-Hydroxydodecanoyl-[acyl-carrier protein] + CoA <=> Acyl carrier protein + (R)-3-Hydroxydodecanoyl-CoA  (cytosol)

2. 3 Hydroxyacyl ACPCoA Transacylase
   (R)-3-Hydroxytetradecanoyl-[acyl-carrier protein] + CoA <=> Acyl carrier protein + (R)-3-hydroxytetradecanoyl-coa  (cytosol)

3. 3 Hydroxyacyl ACPCoA Transacylase
   (R)-3-Hydroxyhexanoyl-[acyl-carrier protein] + CoA <=> Acyl carrier protein + (R)-Hydroxyhexanoyl-CoA  (cytosol)

4. 3 Hydroxyacyl ACPCoA Transacylase
   (R)-3-Hydroxyoctanoyl-[acyl-carrier protein] + CoA <=> Acyl carrier protein + (R)-Hydroxyoctanoyl-CoA  (cytosol)

5. 3R  3 Hydroxyacyl CoANADP oxidoreductase, EC 1.1.1.36
   3-Oxooctanoyl-CoA + H+ + NADPH <=> NADP+ + (R)-Hydroxyoctanoyl-CoA  (cytosol)
   Genes: WP_087132234.1

6. 3R  3 Hydroxyacyl CoANADP oxidoreductase, EC 1.1.1.36
   3-Oxohexanoyl-CoA + H+ + NADPH <=> NADP+ + (R)-Hydroxyhexanoyl-CoA  (cytosol)
   Genes: WP_087132234.1

7. 3R  3 Hydroxyacyl CoANADP oxidoreductase, EC 1.1.1.36
   3-Oxotetradecanoyl-CoA + H+ + NADPH <=> NADP+ + (R)-3-hydroxytetradecanoyl-coa  (cytosol)
   Genes: WP_087132234.1

8. R  Hydroxyacyl CoANADP oxidoreductase
   3-Oxododecanoyl-CoA + H+ + NADPH <=> NADP+ + (R)-3-Hydroxydodecanoyl-CoA  (cytosol)
   Genes: WP_087132234.1

Subsystem: PHAs Metabolism